Cell wall organisation > sporopollenin > exine wall formation > exine patterning factor (DEX1)
Lolium perenne, MapMan bin assignment (PLAZA 5.0)

Identifier: 21.8.3.1
Parent bin: Cell wall organisation > sporopollenin > exine wall formation

Genes assigned to this bin (1):
- V3.Lp_scaffold_672G30
